A KEGG organism pathway
Organism: Duncaniella sp. B8 (Prokaryotes > Bacteria > Bacteroidota > Duncaniella)
The steps and any description are KEGG's general ones. This genome's genes are matched to them by orthology.

Reactions
* L-Methionine => S-Adenosyl-L-methionine. Orthophosphate + Diphosphate + S-Adenosyl-L-methionine <=> ATP + L-Methionine + H2O (R00177, EC 2.5.1.6). Catalysed by S-adenosylmethionine synthetase: FDZ78_09840.
* cis-beta-D-Glucosyl-2-hydroxycinnamate => cis-2-Hydroxycinnamate. cis-beta-D-Glucosyl-2-hydroxycinnamate + H2O <=> cis-2-Hydroxycinnamate + D-Glucose (R04998, EC 3.2.1.21). Catalysed by beta-glucosidase: FDZ78_04310, FDZ78_10020, bglX (FDZ78_00810), FDZ78_00815, FDZ78_02285, FDZ78_05595.

This pathway is Biosynthesis of various plant secondary metabolites - Duncaniella sp. B8.
KEGG pathway dun00999
Class: Metabolism > Biosynthesis of other secondary metabolites
